Organism: Variovorax guangxiensis. Proteins placed by automatic annotation (unreviewed entries).

Sub-pathway: 7,8-dihydroneopterin triphosphate from GTP
Step 1 of 1: GTP cyclohydrolase I (EC 3.5.4.16). Genes: GGD71_006639 (A0A433MS21), EAH82_06210 (A0A502DVP1)
  GTP + H2O = 7,8-dihydroneopterin 3'-triphosphate + formate + H(+) [RHEA:17473]

Pathway: 7,8-dihydroneopterin triphosphate biosynthesis (cofactor biosynthesis) in Variovorax guangxiensis.
